One subsystem of Aliivibrio_sp__A37_bc81__testmultiplegenomes_RAST_fbamodel_SEED_model (TheMEMOLab/SalmonMicrobialGenomeAtlas_SMGA), a genome-scale metabolic model of Aliivibrio sp.: 12 reactions and 10 genes.
The model file names no subsystems; reactions are grouped by the subsystem or pathway that their identifiers have in BiGG, VMH, KEGG or MetaCyc, so a group may be only a fragment of its pathway.

1. CoA:apo-[acyl-carrier-protein] pantetheinephosphotransferase, EC 2.7.8.-, 2.7.8.7
   CoA + apo-ACP ⇌ Adenosine 3-5-bisphosphate + ACP  (cytosol_0)
   Genes: Aliivibrio_sp._A37_bc81__testmultiplegenomes.RAST.CDS.1566

2. ATP:pantothenate 4'-phosphotransferase, EC 2.7.1.33
   ATP + PAN → ADP + H+ + 4-phosphopantothenate  (cytosol_0)
   Genes: Aliivibrio_sp._A37_bc81__testmultiplegenomes.RAST.CDS.1901

3. 4 Phosphopantothenate L cysteine ligase, EC 6.3.2.5
   CTP + L-Cysteine + 4-phosphopantothenate → PPi + CMP + 2 H+ + (R)-4'-Phosphopantothenoyl-L-cysteine  (cytosol_0)
   Genes: Aliivibrio_sp._A37_bc81__testmultiplegenomes.RAST.CDS.2172

4. N-[(R)-4'-Phosphopantothenoyl]-L-cysteine carboxy-lyase, EC 4.1.1.36
   H+ + (R)-4'-Phosphopantothenoyl-L-cysteine → CO2 + Phosphopantetheine  (cytosol_0)
   Genes: Aliivibrio_sp._A37_bc81__testmultiplegenomes.RAST.CDS.2172

5. ATP:pantetheine-4'-phosphate adenylyltransferase, EC 2.7.7.3
   ATP + Phosphopantetheine → PPi + Dephospho-CoA  (cytosol_0)
   Genes: Aliivibrio_sp._A37_bc81__testmultiplegenomes.RAST.CDS.2179

6. ATP:dephospho-CoA 3'-phosphotransferase, EC 2.7.1.24
   ATP + Dephospho-CoA → ADP + CoA + H+  (cytosol_0)
   Genes: Aliivibrio_sp._A37_bc81__testmultiplegenomes.RAST.CDS.1672

7. 4 Phosphopantothenate L cysteine ligase, EC 6.3.2.5, 6.3.2.51
   ATP + L-Cysteine + 4-phosphopantothenate → PPi + AMP + 2 H+ + (R)-4'-Phosphopantothenoyl-L-cysteine  (cytosol_0)
   Genes: Aliivibrio_sp._A37_bc81__testmultiplegenomes.RAST.CDS.2172

8. Pantoate NADP plus 2 oxidoreductase, EC 1.1.1.169
   NADP + Pantoate ⇌ NADPH + H+ + 2-Dehydropantoate  (cytosol_0)
   Genes: Aliivibrio_sp._A37_bc81__testmultiplegenomes.RAST.CDS.100

9. 5 10 Methylenetetrahydrofolate 3 methyl 2 oxobutanoate hydroxymethyltransferase, EC 2.1.2.11
   H2O + 3-Methyl-2-oxobutanoate + 5-10-Methylenetetrahydrofolate ⇌ Tetrahydrofolate + 2-Dehydropantoate  (cytosol_0)
   Genes: Aliivibrio_sp._A37_bc81__testmultiplegenomes.RAST.CDS.1652 or Aliivibrio_sp._A37_bc81__testmultiplegenomes.RAST.CDS.2235

10. ATP:pantothenate 4'-phosphotransferase, EC 2.7.1.33, 2.7.1.34
   ATP + Pantetheine → ADP + H+ + Phosphopantetheine  (cytosol_0)
   Genes: Aliivibrio_sp._A37_bc81__testmultiplegenomes.RAST.CDS.1901

11. 2,3-Dihydroxy-3-methylbutanoate:NADP+ oxidoreductase (isomerizing), EC 1.1.1.86
   NADPH + H+ + ALCTT ⇌ NADP + 2,3-Dihydroxy-isovalerate  (cytosol_0)
   Genes: Aliivibrio_sp._A37_bc81__testmultiplegenomes.RAST.CDS.1997

12. 2,3-Dihydroxy-3-methylbutanoate hydro-lyase, EC 4.2.1.9
   2,3-Dihydroxy-isovalerate → H2O + 3-Methyl-2-oxobutanoate  (cytosol_0)
   Genes: Aliivibrio_sp._A37_bc81__testmultiplegenomes.RAST.CDS.2027

Genes: Aliivibrio_sp._A37_bc81__testmultiplegenomes.RAST.CDS.2172, Aliivibrio_sp._A37_bc81__testmultiplegenomes.RAST.CDS.2027, Aliivibrio_sp._A37_bc81__testmultiplegenomes.RAST.CDS.1672, Aliivibrio_sp._A37_bc81__testmultiplegenomes.RAST.CDS.2179, Aliivibrio_sp._A37_bc81__testmultiplegenomes.RAST.CDS.1566, Aliivibrio_sp._A37_bc81__testmultiplegenomes.RAST.CDS.1901, Aliivibrio_sp._A37_bc81__testmultiplegenomes.RAST.CDS.100, Aliivibrio_sp._A37_bc81__testmultiplegenomes.RAST.CDS.1652, Aliivibrio_sp._A37_bc81__testmultiplegenomes.RAST.CDS.2235, Aliivibrio_sp._A37_bc81__testmultiplegenomes.RAST.CDS.1997

Subsystem: Pantothenate and CoA biosynthesis